Organism: Homo sapiens
Evidence: text mining, prediction, high-throughput screens or automatic expansion of pathway diagrams; not curated as such by hand

Text-mined or predicted regulation:
1. Transcription factors without a cited paper, each regulates transcription of [this gene product]: CEBPA, CTCF, EGR1, ETS1, GATA3, HNF4A [PAZAR, DoRothEA confidence D]; E2F1 [RegNetwork, TRED, DoRothEA confidence D]; ESRRA [ENCODE-proximal]; HNF4G [ReMap, DoRothEA confidence D]

Target: NIPSNAP1
Identifier: Q9BPW8
Protein name: Protein NipSnap homolog 1